RNA processing > pre-mRNA splicing > U12-type-intron-specific minor spliceosome > U11 small nuclear ribonucleoprotein particle (snRNP) > protein factor (U11-35K)
Cenchrus purpureus, MapMan bin assignment (PLAZA 5.0)

Identifier: 16.2.4.1.1
Parent bin: RNA processing > pre-mRNA splicing > U12-type-intron-specific minor spliceosome > U11 small nuclear ribonucleoprotein particle (snRNP)

Genes assigned to this bin (2):
- GWHGAORA048236
- GWHGAORA007584
